Organism: Psychrobacter nivimaris. Proteins placed by automatic annotation (unreviewed entries).

Sub-pathway: glycolate from 2-phosphoglycolate
Step 1 of 1: phosphoglycolate phosphatase (EC 3.1.3.18). Genes: FQV37_1346 (A0A6N7BWQ9)
  2-phosphoglycolate + H2O = glycolate + phosphate [RHEA:14369]

Pathway: glycolate biosynthesis (organic acid metabolism) in Psychrobacter nivimaris.
